MapMan bin: Nucleotide metabolism > pyrimidines > phosphotransfers > uridylate kinase (UMK)
Species: Beta vulgaris subsp. vulgaris
Database: MapMan bin assignment (MapMan store resource 534)
Identifier: 6.2.3.1
Parent bin: Nucleotide metabolism > pyrimidines > phosphotransfers

Genes assigned to this bin (3):
- bv2_026930_suus
- bv4_071080_dotf
- bv3_055900_gqaz
